Methane metabolism in Thermoanaerobacter sp. (strain X514)
Subsystem of Path2Models BMID000000141917, a genome-scale metabolic model of Thermoanaerobacter sp. (strain X514). It holds 23 reactions and 60 genes.
The model assigns no subsystems; reactions are grouped by the KEGG pathway of their KEGG reaction, so a group may be only a fragment of its pathway. Arrows are two-way because the pipeline did not curate directions.

reaction | equation | compartment | EC | gene rule | PMID
D-fructose-1,6-bisphosphate D-glyceraldehyde-3-phosphate-lyase (glycerone-phosphate-forming) | D-fructofuranose 1,6-bisphosphate(4-) ⇌ D-glyceraldehyde 3-phosphate + glycerone phosphate | intracellular | 4.1.2.13 | Teth514_0088 or Teth514_1918 or MetaCyc_GHCK_96_MONOMER or MetaCyc_GHCK_1964_MONOMER | -
ATP:glycerone phosphotransferase | H(+) + ADP + glycerone phosphate ⇌ ATP + glycerone | intracellular | 2.7.1.29 | Teth514_1025 or Teth514_1026 or Teth514_1907 or Teth514_1909 or MetaCyc_GHCK_1059_MONOMER or MetaCyc_GHCK_1953_MONOMER or MetaCyc_GHCK_1058_MONOMER or MetaCyc_GHCK_1955_MONOMER | -
ATP:D-fructose-6-phosphate 1-phosphotransferase | H(+) + D-fructofuranose 1,6-bisphosphate(4-) + ADP ⇌ ATP + beta-D-fructofuranose 6-phosphate(2-) | intracellular | 2.7.1.11 | Teth514_0971 or Teth514_1194 or MetaCyc_GHCK_1005_MONOMER or MetaCyc_GHCK_1228_MONOMER | -
D-Fructose-1,6-bisphosphate 1-phosphohydrolase | H2O + D-fructofuranose 1,6-bisphosphate(4-) ⇌ beta-D-fructofuranose 6-phosphate(2-) + phosphate | intracellular | 3.1.3.11 | Teth514_0971 or Teth514_1194 or MetaCyc_GHCK_1336_MONOMER | -
acetyl-CoA:phosphate acetyltransferase | CoA + acetyl phosphate(2-) ⇌ acetyl-CoA(4-) + phosphate | intracellular | 2.3.1.8 | Teth514_1732 or Teth514_1947 or MetaCyc_GHCK_1771_MONOMER | -
pyruvate:ferredoxin 2-oxidoreductase (CoA-acetylating) | H(+) + CO(2) + reduced ferredoxin + acetyl-CoA(4-) ⇌ CoA + oxidized ferredoxin + pyruvate | intracellular | 1.2.7.-, 1.2.7.1 | Teth514_0234 or Teth514_2030 or Teth514_2032 or Teth514_2033 or Teth514_2038 or Teth514_0384 or Teth514_0781 or MetaCyc_GHCK_978_MONOMER or MetaCyc_GHCK_1628_MONOMER | -
carbon-monoxide,water:ferredoxin oxidoreductase | CO(2) + reduced ferredoxin ⇌ oxidized ferredoxin + H2O + carbon monoxide(1+) | intracellular | 1.2.7.4 | Teth514_0560 | -
carbon monoxide dehydrogenase/acetyl-CoA synthase (CODH/ACS) | H(+) + acetyl-CoA(4-) + 5,6,7,8-tetrahydromethanopterin(3-) ⇌ CoA + 5-methyl-5,6,7,8-tetrahydromethanopterin + carbon monoxide(1+) | intracellular | 1.2.7.4, 1.2.99.2, 2.1.1.245, 2.3.1.-, 2.3.1.169 | Teth514_0560 | -
ATP:pyruvate,water phosphotransferase | H2O + pyruvate + ATP ⇌ 2 H(+) + AMP + phosphoenolpyruvate + phosphate | intracellular | 2.7.9.2 | Teth514_1195 or MetaCyc_GHCK_1388_MONOMER | -
2-phospho-D-glycerate hydro-lyase (phosphoenolpyruvate-forming) | H2O + phosphoenolpyruvate ⇌ 2-phospho-D-glycerate | intracellular | 4.2.1.11 | Teth514_1310 or MetaCyc_GHCK_1344_MONOMER | -
2-Phospho-D-glycerate 2,3-phosphomutase | 3-phospho-D-glycerate ⇌ 2-phospho-D-glycerate | intracellular | 5.4.2.1, 5.4.2.4 | Teth514_0667 or Teth514_1309 or Teth514_1600 or MetaCyc_GHCK_1639_MONOMER or MetaCyc_GHCK_686_MONOMER or MetaCyc_GHCK_1343_MONOMER | -
phosphate:oxaloacetate carboxy-lyase (adding phosphate;phosphoenolpyruvate-forming) | H(+) + oxaloacetate + phosphate ⇌ CO(2) + H2O + phosphoenolpyruvate | intracellular | 4.1.1.31 | Teth514_1285 | -
Formate:NAD+ oxidoreductase | formate + NAD(+) ⇌ NADH(2-) + CO(2) | intracellular | 1.2.1.2 | - | -
3-Phospho-D-glycerate:NAD+ 2-oxidoreductase | H(+) + NADH(2-) + 3-phospho-hydroxypyruvate ⇌ 3-phospho-D-glycerate + NAD(+) | intracellular | 1.1.1.95 | Teth514_0124 or Teth514_0128 or Teth514_0136 or Teth514_1916 or Teth514_2306 or MetaCyc_GHCK_2363_MONOMER or MetaCyc_GHCK_132_MONOMER | -
(S)-malate:NAD+ oxidoreductase | H(+) + NADH(2-) + oxaloacetate ⇌ NAD(+) + (S)-malate | intracellular | 1.1.1.299, 1.1.1.37, 1.1.1.38 | MetaCyc_GHCK_523_MONOMER | -
Acetate:CoA ligase (AMP-forming) | diphosphate(3-) + AMP + acetyl-CoA(4-) ⇌ CoA + acetate + ATP | intracellular | 6.2.1.1 | MetaCyc_GHCK_1096_MONOMER | -
ATP:acetate phosphotransferase | acetyl phosphate(2-) + ADP ⇌ acetate + ATP | intracellular | 2.7.2.1, 2.7.2.15 | Teth514_1731 or Teth514_1936 or MetaCyc_GHCK_1770_MONOMER or MetaCyc_GHCK_1982_MONOMER | -
(R)-2-phospho-3-sulfolactate phosphohydrolase | (2R)-2-O-phosphonato-3-sulfonatolactate(4-) + H2O ⇌ (R)-3-sulfolactate + phosphate | intracellular | 3.1.3.71 | Teth514_1051 or MetaCyc_GHCK_1085_MONOMER | -
O-phospho-L-serine phosphohydrolase | H2O + O-phospho-L-serine ⇌ L-serine + phosphate | intracellular | 3.1.3.2, 3.1.3.26, 3.1.3.3, 3.1.3.8 | - | -
5,10-Methylenetetrahydrofolate:glycine hydroxymethyltransferase | (6R)-5,10-methylenetetrahydrofolate + H2O + glycine ⇌ L-serine + (6S)-5,6,7,8-tetrahydrofolate | intracellular | 2.1.2.1 | Teth514_1008 or Teth514_0232 or MetaCyc_GHCK_214_MONOMER or MetaCyc_GHCK_1041_MONOMER | -
5,10-methylenetetrahydromethanopterin:glycine hydroxymethyltransferase | H2O + glycine + 5,10-methylenetetrahydromethanopterin(3-) ⇌ L-serine + 5,6,7,8-tetrahydromethanopterin(3-) | intracellular | 2.1.2.-, 2.1.2.1 | Teth514_1008 | -
L-Serine:glyoxylate aminotransferase | L-serine + glyoxylate ⇌ glycine + 3-hydroxypyruvate | intracellular | 2.6.1.45 | Teth514_1008 | -
3-Phosphoserine:2-oxoglutarate aminotransferase | 2-oxoglutarate + O-phospho-L-serine ⇌ 3-phospho-hydroxypyruvate + L-glutamate | intracellular | 2.6.1.52 | - | -

Genes: Teth514_0088, Teth514_1918, MetaCyc_GHCK_96_MONOMER, MetaCyc_GHCK_1964_MONOMER, Teth514_1310, MetaCyc_GHCK_1344_MONOMER, Teth514_0667, Teth514_1309, Teth514_1600, MetaCyc_GHCK_1639_MONOMER, MetaCyc_GHCK_686_MONOMER, MetaCyc_GHCK_1343_MONOMER, Teth514_0971, Teth514_1194, MetaCyc_GHCK_1005_MONOMER, MetaCyc_GHCK_1228_MONOMER, Teth514_0124, Teth514_0128, Teth514_0136, Teth514_1916, Teth514_2306, MetaCyc_GHCK_2363_MONOMER, MetaCyc_GHCK_132_MONOMER, Teth514_1008, Teth514_0232, MetaCyc_GHCK_214_MONOMER, MetaCyc_GHCK_1041_MONOMER, Teth514_1732, Teth514_1947, MetaCyc_GHCK_1771_MONOMER, Teth514_1731, Teth514_1936, MetaCyc_GHCK_1770_MONOMER, MetaCyc_GHCK_1982_MONOMER, Teth514_1025, Teth514_1026, Teth514_1907, Teth514_1909, MetaCyc_GHCK_1059_MONOMER, MetaCyc_GHCK_1953_MONOMER, MetaCyc_GHCK_1058_MONOMER, MetaCyc_GHCK_1955_MONOMER, Teth514_0560, Teth514_1051, MetaCyc_GHCK_1085_MONOMER, Teth514_0234, Teth514_2030, Teth514_2032, Teth514_2033, Teth514_2038, Teth514_0384, Teth514_0781, MetaCyc_GHCK_978_MONOMER, MetaCyc_GHCK_1628_MONOMER, Teth514_1285, Teth514_1195, MetaCyc_GHCK_1388_MONOMER, MetaCyc_GHCK_1336_MONOMER, MetaCyc_GHCK_1096_MONOMER, MetaCyc_GHCK_523_MONOMER